N(7)-methylguanine-tRNA biosynthesis in Agarivorans albus MKT 106

Class: tRNA modification. Proteins placed by automatic annotation (unreviewed entries).

Member: tRNA (guanine(46)-N(7))-methyltransferase (EC 2.1.1.33). Genes: trmB (AALB_1691, R9PT11)
  guanosine(46) in tRNA + S-adenosyl-L-methionine = N(7)-methylguanosine(46) in tRNA + S-adenosyl-L-homocysteine [RHEA:42708]
